Riboflavin/FAD biosynthesis in Coxiella burnetii Dugway 5J108-111

Genome GCF_000017105.1 (Gammaproteobacteria); 7 of 12 orthologous groups present.

- ribA, GTP cyclohydrolase II (COG0807; EC 3.5.4.25): CBUD_RS03315 (WP_011996676.1, 406 aa)
- RibD1, Diaminohydroxyphosphoribosylaminopyrimidine deaminase (COG0117; EC 3.5.4.26): CBUD_RS03295 (WP_011996674.1, 354 aa)
- RibD2, 5-amino-6-(5-phosphoribosylamino)uracil reductase (COG1985; EC 1.1.1.193): CBUD_RS03295 (WP_011996674.1, 354 aa)
- RibB, 3,4-dihydroxy-2-butanone 4-phosphate synthase (COG0108; EC 4.1.99.12): CBUD_RS03315 (WP_011996676.1, 406 aa)
- RibE, 6,7-dimethyl-8-ribityllumazine synthase (COG0054; EC 2.5.1.78): CBUD_RS03320 (WP_011996677.1, 151 aa)
- RibC, Riboflavin synthase (COG0307; EC 2.5.1.9): CBUD_RS03310 (WP_010957713.1, 207 aa)
- RibF1, FAD synthase (COG0196; EC 2.7.7.2): CBUD_RS08400 (WP_043880937.1, 320 aa)
Not found in this genome: gch3 (COG2429), ArfB (COG1402), RibCA (COG1731), RifK (COG1339), RibL (COG0615)
